MapMan bin: Chromatin organisation > histone chaperone activities > FACT histone chaperone complex > component SPT16
Species: Gossypium hirsutum
Database: MapMan bin assignment (PLAZA 5.0)
Identifier: 12.2.2.1
Parent bin: Chromatin organisation > histone chaperone activities > FACT histone chaperone complex

Genes assigned to this bin (8):
- Gohir.D13G184000
- Gohir.D11G285400
- Gohir.A13G177400
- Gohir.D13G183900
- Gohir.A13G177333
- Gohir.A11G275000
- Gohir.A13G177366
- Gohir.A13G177300
